Organism: Mus musculus (translated from human by orthology)

Regulation collected from pathway and interaction resources:
Tlk1 (Serine/threonine-protein kinase tousled-like 1) activates [this gene product] [PhosphoSite, REACH, RLIMS-P, SIGNOR, Sparser; PMID 28426283, 30928383, 29383801, 31914854, 32429458, 33673578]
Ar (Androgen receptor) regulates transcription of [this gene product] [HTRIdb; PMID 20610535]
Foxp3 (Forkhead box protein P3) regulates transcription of [this gene product] [HTRIdb; PMID 20554955]
Hif1a (Hypoxia-inducible factor 1-alpha) regulates transcription of [this gene product] [HTRIdb; PMID 19828020]
Phosphorylation at Ser14 by Tlk1 [PhosphoSite]
Phosphorylation at Thr141 by Tlk1 [PhosphoSite, REACH, RLIMS-P, SIGNOR, Sparser; PMID 28426283, 29383801, 31914854, 32429458, 33673578]
Phosphorylation at Tyr315 by Tlk1 [PhosphoSite]
Binding partners, no direction known: Lrrk2 [IntAct, Lit-BM-17; PMID 24510904, 24947832]

Target: Nek1
Identifier: P51954
Protein name: Serine/threonine-protein kinase Nek1